A KEGG organism pathway
Organism: Spirosoma oryzicola (Prokaryotes > Bacteria > Bacteroidota > Spirosoma)
Derived from the reference map by orthology, which does not show that the pathway is active here.

## Reaction sequence 1
(1) beta-D-Glucose 6-phosphate => D-Glucono-1,5-lactone 6-phosphate. beta-D-Glucose 6-phosphate + NADP+ <=> D-Glucono-1,5-lactone 6-phosphate + NADPH + H+ (R02736, EC 1.1.1.363, 1.1.1.49). Catalysed by glucose-6-phosphate 1-dehydrogenase: zwf (LQ777_07690). Alternatively: beta-D-Glucose 6-phosphate + NAD+ <=> D-Glucono-1,5-lactone 6-phosphate + NADH + H+ (R10907, EC 1.1.1.363). Catalysed by glucose-6-phosphate 1-dehydrogenase: zwf.
(2) D-Glucono-1,5-lactone 6-phosphate => 6-Phospho-D-gluconate. D-Glucono-1,5-lactone 6-phosphate + H2O <=> 6-Phospho-D-gluconate (R02035, EC 3.1.1.31). Catalysed by 6-phosphogluconolactonase: pgl (LQ777_07695); 6-phosphogluconolactonase: LQ777_01630, LQ777_12720.
(3) 6-Phospho-D-gluconate => D-Ribulose 5-phosphate. 6-Phospho-D-gluconate + NADP+ <=> D-Ribulose 5-phosphate + CO2 + NADPH + H+ (R01528, EC 1.1.1.44). Catalysed by 6-phosphogluconate dehydrogenase: gnd (LQ777_03530). Alternatively: 6-Phospho-D-gluconate + NAD+ <=> D-Ribulose 5-phosphate + CO2 + NADH + H+ (R10221, EC 1.1.1.343). Catalysed by 6-phosphogluconate dehydrogenase: gnd.
(4) D-Ribulose 5-phosphate <=> D-Xylulose 5-phosphate (R01529, EC 5.1.3.1). Catalysed by ribulose-phosphate 3-epimerase: rpe (LQ777_15830).
(5) From the product of step 3: D-Ribulose 5-phosphate <=> D-Ribose 5-phosphate. D-Ribose 5-phosphate <=> D-Ribulose 5-phosphate (R01056, EC 5.3.1.6). Catalysed by ribose 5-phosphate isomerase B: rpiB (LQ777_07685), rpiB (LQ777_13900).
(6) D-Ribose 5-phosphate + D-Xylulose 5-phosphate <=> Sedoheptulose 7-phosphate + D-Glyceraldehyde 3-phosphate. Sedoheptulose 7-phosphate + D-Glyceraldehyde 3-phosphate <=> D-Ribose 5-phosphate + D-Xylulose 5-phosphate (R01641, EC 2.2.1.1). Catalysed by transketolase: tkt (LQ777_06640), LQ777_13290, LQ777_13295, LQ777_15850, LQ777_15860.
(7) Sedoheptulose 7-phosphate + D-Glyceraldehyde 3-phosphate <=> D-Erythrose 4-phosphate + D-Fructose 6-phosphate (R08575, EC 2.2.1.2). Catalysed by transaldolase: fsa (LQ777_19480), tal (LQ777_28075).
(8) D-Erythrose 4-phosphate + D-Xylulose 5-phosphate <=> D-Fructose 6-phosphate + D-Glyceraldehyde 3-phosphate. D-Fructose 6-phosphate + D-Glyceraldehyde 3-phosphate <=> D-Erythrose 4-phosphate + D-Xylulose 5-phosphate (R01067, EC 2.2.1.1). Catalysed by transketolase: tkt, LQ777_13290, LQ777_13295, LQ777_15850, LQ777_15860.
(9) D-Fructose 6-phosphate <=> alpha-D-Glucose 6-phosphate. alpha-D-Glucose 6-phosphate <=> D-Fructose 6-phosphate (R13199, EC 5.3.1.9). Catalysed by glucose-6-phosphate isomerase: pgi (LQ777_18770).
(10) alpha-D-Glucose 6-phosphate <=> beta-D-Glucose 6-phosphate (R02739, EC 5.3.1.9). Catalysed by glucose-6-phosphate isomerase: pgi.

## Reaction sequence 2 (genes listed for only part of it)
(1) D-Ribulose 5-phosphate + Formaldehyde <=> D-arabino-Hex-3-ulose 6-phosphate. Reaction R05338. No gene is listed for this step.
(2) D-arabino-Hex-3-ulose 6-phosphate <=> D-Fructose 6-phosphate. Reaction R05339. No gene is listed for this step.
(3) D-Fructose 6-phosphate => D-Fructose 1,6-bisphosphate. ATP + D-Fructose 6-phosphate <=> ADP + D-Fructose 1,6-bisphosphate (R00756, EC 2.7.1.11). Catalysed by 6-phosphofructokinase 1: pfkA (LQ777_06085).
(4) D-Fructose 1,6-bisphosphate <=> D-Glyceraldehyde 3-phosphate. D-Fructose 1,6-bisphosphate <=> Glycerone phosphate + D-Glyceraldehyde 3-phosphate (R01068, EC 4.1.2.13). Catalysed by fructose-bisphosphate aldolase, class II: fbaA (LQ777_18415).

## Further reactions
2-Dehydro-3-deoxy-6-phospho-D-gluconate <=> D-Glyceraldehyde 3-phosphate + Pyruvate (R05605, EC 4.1.2.14). Catalysed by 2-dehydro-3-deoxyphosphogluconate aldolase / (4S)-4-hydroxy-2-oxoglutarate aldolase: LQ777_08175, LQ777_17190.
D-Ribose 5-phosphate <=> 5-Phospho-alpha-D-ribose 1-diphosphate. ATP + D-Ribose 5-phosphate <=> AMP + 5-Phospho-alpha-D-ribose 1-diphosphate (R01049, EC 2.7.6.1). Catalysed by ribose-phosphate pyrophosphokinase: LQ777_08050.
2-Dehydro-3-deoxy-D-gluconate => 2-Dehydro-3-deoxy-6-phospho-D-gluconate. ATP + 2-Dehydro-3-deoxy-D-gluconate <=> ADP + 2-Dehydro-3-deoxy-6-phospho-D-gluconate (R01541, EC 2.7.1.45). Catalysed by 2-dehydro-3-deoxygluconokinase: LQ777_17185.
D-Glyceraldehyde 3-phosphate => 3-Phospho-D-glycerate. D-Glyceraldehyde 3-phosphate + NADP+ + H2O <=> 3-Phospho-D-glycerate + NADPH + H+ (R01058, EC 1.2.1.9). Catalysed by glyceraldehyde-3-phosphate dehydrogenase (NADP+): LQ777_13400.
D-Fructose 1,6-bisphosphate => D-Fructose 6-phosphate. D-Fructose 1,6-bisphosphate + H2O <=> D-Fructose 6-phosphate + Orthophosphate (R00762, EC 3.1.3.11). Catalysed by fructose-1,6-bisphosphatase I: fbp (LQ777_27800).
alpha-D-Glucose 6-phosphate <=> beta-D-Fructose 6-phosphate (R02740, EC 5.3.1.9). Catalysed by glucose-6-phosphate isomerase: pgi.
D-Gluconic acid => 6-Phospho-D-gluconate. ATP + D-Gluconic acid <=> ADP + 6-Phospho-D-gluconate (R01737, EC 2.7.1.12). Catalysed by gluconokinase: LQ777_18110.
D-Glucono-1,5-lactone => D-Gluconic acid. D-Glucono-1,5-lactone + H2O <=> D-Gluconic acid (R01519, EC 3.1.1.17). Catalysed by gluconolactonase: LQ777_00490, LQ777_07295, LQ777_13725, LQ777_19715, LQ777_20090.
D-Ribose <=> D-Ribose 5-phosphate. ATP + D-Ribose <=> ADP + D-Ribose 5-phosphate (R01051, EC 2.7.1.15). Catalysed by ribokinase: rbsK (LQ777_17205).
alpha-D-Ribose 1-phosphate <=> D-Ribose 5-phosphate (R01057, EC 5.4.2.2). Catalysed by phosphoglucomutase: LQ777_04085.
beta-D-Glucose <=> D-Glucono-1,5-lactone. beta-D-Glucose + NAD+ <=> D-Glucono-1,5-lactone + NADH + H+ (R01520, EC 1.1.1.47). Catalysed by glucose 1-dehydrogenase: LQ777_15565.
beta-D-Glucose <=> D-Glucono-1,5-lactone. beta-D-Glucose + NADP+ <=> D-Glucono-1,5-lactone + NADPH + H+ (R01521, EC 1.1.1.47). Catalysed by glucose 1-dehydrogenase: LQ777_15565.
2-Deoxy-D-ribose 5-phosphate <=> D-Glyceraldehyde 3-phosphate. 2-Deoxy-D-ribose 5-phosphate <=> D-Glyceraldehyde 3-phosphate + Acetaldehyde (R01066, EC 4.1.2.4). Catalysed by deoxyribose-phosphate aldolase: LQ777_03010.
Deoxyribose <=> 2-Deoxy-D-ribose 5-phosphate. 2-Deoxy-D-ribose 5-phosphate + ADP <=> Deoxyribose + ATP (R02750, EC 2.7.1.15). Catalysed by ribokinase: rbsK.
D-Glucose => D-Glucono-1,5-lactone. D-Glucose + Ubiquinone <=> D-Glucono-1,5-lactone + Ubiquinol (R06620, EC 1.1.5.2). Catalysed by quinoprotein glucose dehydrogenase: LQ777_08185, LQ777_08595, LQ777_18135, LQ777_25530.

The pathway described above: Pentose phosphate pathway - Spirosoma oryzicola
KEGG pathway soq00030
Class: Metabolism > Carbohydrate metabolism

## Modules complete in this genome
Pentose phosphate pathway (Pentose phosphate cycle) (M00004)
PRPP biosynthesis, ribose-5P => PRPP (M00005)
Pentose phosphate pathway, oxidative phase, glucose-6P => ribulose-5P (M00006)
Pentose phosphate pathway, non-oxidative phase, fructose-6P => ribose-5P (M00007)
Galacturonate degradation, bacteria, galacturonate => pyruvate + glyceraldehyde-3P (M00631)
